A KEGG organism pathway
Organism: Paraburkholderia tropica (Prokaryotes > Bacteria > Betaproteobacteria > Paraburkholderia)
Projected from a reference pathway through KEGG orthologs, so not all of it need apply to this organism.
Only part of this genome's gene assignments is listed here.

Interactions and regulation (reference wiring, genes placed by orthology)
Key: -> activation, -| inhibition, => induced expression, =| repressed expression, --- binding, -+- dissociation, ..> indirect effect, -/- lost interaction, ... state change.
G5S35_00395 [acrA] group (G5S35_00395 [acrA], G5S35_11760 [acrA], G5S35_24755 [acrA], G5S35_29890 [acrA], G5S35_33410 [acrA]) --- G5S35_06715 [tolC]
lpxA -> KDO2-lipid A
G5S35_35575 [dltC] --- D-Alanine

Genes
lpxA (G5S35_06550): acyl-ACP--UDP-N-acetylglucosamine O-acyltransferase [K00677; EC 2.3.1.129]
G5S35_00395: efflux RND transporter periplasmic adaptor subunit [K03585]
G5S35_11760: efflux RND transporter periplasmic adaptor subunit [K03585]
G5S35_24755: efflux RND transporter periplasmic adaptor subunit [K03585]
G5S35_29890: efflux RND transporter periplasmic adaptor subunit [K03585]
G5S35_33410: efflux RND transporter periplasmic adaptor subunit [K03585]
G5S35_00830: thiol:disulfide interchange protein DsbA/DsbL [K03673; EC 1.8.4.15]
G5S35_06185: peptidyl-prolyl cis-trans isomerase [K03767; EC 5.2.1.8]
G5S35_09955: DegQ family serine endoprotease [K04771; EC 3.4.21.107]
G5S35_11795: DegQ family serine endoprotease [K04771; EC 3.4.21.107]
G5S35_17070: PDZ domain-containing protein [K04771; EC 3.4.21.107]
G5S35_31690: Do family serine endopeptidase [K04771; EC 3.4.21.107]
G5S35_07875: undecaprenyl-phosphate 4-deoxy-4-formamido-L-arabinose transferase [K10012; EC 2.4.2.53]
G5S35_06715: TolC family outer membrane protein [K12340]
G5S35_07890: undecaprenyl phosphate-alpha-L-ara4FN deformylase [K13014; EC 3.5.1.-]
G5S35_35575: D-alanine--poly(phosphoribitol) ligase subunit 2 [K14188; EC 6.1.1.13]
mprF (G5S35_20325): bifunctional lysylphosphatidylglycerol flippase/synthetase MprF [K14205; EC 2.3.2.3]

This pathway is Cationic antimicrobial peptide (CAMP) resistance - Paraburkholderia tropica.
KEGG pathway ptro01503
Class: Human Diseases > Drug resistance: antimicrobial
